EMBL GEMs Acetobacter senegalensis 108B: Tyrosine, Tryptophan, and Phenylalanine Metabolism
Organism: Acetobacter senegalensis 108B
19 reactions and 26 genes.
The model file names no subsystems; reactions are grouped by the subsystem or pathway that their identifiers have in BiGG, VMH, KEGG or MetaCyc, so a group may be only a fragment of its pathway.

reaction | equation | compartment | EC | gene rule | PMID
3-deoxy-D-arabino-heptulosonate 7-phosphate synthetase | D-Erythrose 4-phosphate + H2O + Phosphoenolpyruvate -> 2-Dehydro-3-deoxy-D-arabino-heptonate 7-phosphate + Phosphate | cytosol | 2.5.1.54 | ASN_RS02525 | -
3-dehydroquinate synthase | 2-Dehydro-3-deoxy-D-arabino-heptonate 7-phosphate -> 3-Dehydroquinate + Phosphate | cytosol | 4.2.3.4 | WP_099048335.1 | -
3-dehydroquinate dehydratase, irreversible | 3-Dehydroquinate -> 3-Dehydroshikimate + H2O | cytosol | 4.2.1.10 | aroQ or eno | -
Shikimate dehydrogenase | 3-Dehydroshikimate + H+ + Nicotinamide adenine dinucleotide phosphate - reduced <-> Nicotinamide adenine dinucleotide phosphate + Shikimate | cytosol | 1.1.1.282 | aroE or WP_099048331.1 | -
Shikimate kinase | ATP + Shikimate -> ADP + H+ + Shikimate 5-phosphate | cytosol | 2.7.1.71 | - | -
3-phosphoshikimate 1-carboxyvinyltransferase | Phosphoenolpyruvate + Shikimate 5-phosphate <-> 5-O-(1-Carboxyvinyl)-3-phosphoshikimate + Phosphate | cytosol | 2.5.1.19 | WP_086640657.1 | -
Chorismate synthase | 5-O-(1-Carboxyvinyl)-3-phosphoshikimate -> Chorismate + Phosphate | cytosol | 4.2.3.5 | aroC | -
Anthranilate synthase | Chorismate + L-Glutamine -> Anthranilate + L-Glutamate + H+ + Pyruvate | cytosol | 4.1.3.27 | ASN_RS08120 or (trpE and ASN_RS16945) | -
Anthranilate phosphoribosyltransferase | Anthranilate + 5-Phospho-alpha-D-ribose 1-diphosphate -> Diphosphate + N-(5-Phospho-D-ribosyl)anthranilate | cytosol | 2.4.2.18 | trpD | -
Phosphoribosylanthranilate isomerase (irreversible) | N-(5-Phospho-D-ribosyl)anthranilate -> 1-(2-Carboxyphenylamino)-1-deoxy-D-ribulose 5-phosphate | cytosol | 5.3.1.24 | ASN_RS05260 | -
Indole-3-glycerol-phosphate synthase | 1-(2-Carboxyphenylamino)-1-deoxy-D-ribulose 5-phosphate + H+ -> C'-(3-Indolyl)-glycerol 3-phosphate + CO2 + H2O | cytosol | 4.1.1.48 | trpC | -
Tryptophan synthase (indoleglycerol phosphate) | C'-(3-Indolyl)-glycerol 3-phosphate + L-Serine -> Glyceraldehyde 3-phosphate + H2O + L-Tryptophan | cytosol | 4.2.1.20 | trpB and trpA | -
Tryptophan synthase (indoleglycerol phosphate) | C'-(3-Indolyl)-glycerol 3-phosphate -> Glyceraldehyde 3-phosphate + Indole | cytosol | 4.2.1.20 | trpA | -
Tryptophan synthase (indole) | Indole + L-Serine -> H2O + L-Tryptophan | cytosol | 4.2.1.20 | trpB | -
Phenylalanine transaminase | 2-Oxoglutarate + L-Phenylalanine <-> L-Glutamate + Phenylpyruvate | cytosol | 2.6.1.9 | ASN_RS02795 or hisH or ASN_RS02790 or WP_058988048.1 or ASN_RS12945 or WP_082666596.1 | -
Tyrosine transaminase | 2-Oxoglutarate + L-Tyrosine <-> 3-(4-Hydroxyphenyl)pyruvate + L-Glutamate | cytosol | 2.6.1.1, 2.6.1.5, 2.6.1.57 | ASN_RS02795 or hisH or ASN_RS02790 or WP_058988048.1 or ASN_RS12945 or WP_082666596.1 | -
Chorismate mutase | Chorismate -> Prephenate | cytosol | 5.4.99.5 | ASN_RS17755 | -
Prephenate dehydrogenase | Nicotinamide adenine dinucleotide + Prephenate -> 3-(4-Hydroxyphenyl)pyruvate + CO2 + Nicotinamide adenine dinucleotide - reduced | cytosol | 1.3.1.12 | ASN_RS17755 or ASN_RS10030 or WP_082666822.1 or WP_086640657.1 | -
Prephenate dehydratase | H+ + Prephenate -> CO2 + H2O + Phenylpyruvate | cytosol | 4.2.1.91 | ASN_RS17120 | -

Genes: trpD, ASN_RS08120, trpE, ASN_RS16945, ASN_RS17755, aroC, ASN_RS02525, WP_099048335.1, aroQ, eno, trpC, ASN_RS02795, hisH, ASN_RS02790, WP_058988048.1, ASN_RS12945, WP_082666596.1, ASN_RS10030, WP_082666822.1, WP_086640657.1, ASN_RS17120, ASN_RS05260, aroE, WP_099048331.1, trpB, trpA